Complex: Predicted complex DEFB116-HS6ST3
Organism: Homo sapiens
Complex Portal accession: CPX-23173

Components:
DEFB116 (Beta-defensin 116, UniProt Q30KQ4)
HS6ST3 (Heparan-sulfate 6-O-sulfotransferase 3, UniProt Q8IZP7)

hu.MAP: huMAP3_14292.1
Evidence: machine learning method evidence used in automatic assertion (ECO:0008004)